Cell division > mitochondrion/peroxisome binary fission > fission factor (PMD)
Glycine max, MapMan bin assignment (MapMan store resource 533)

Identifier: 13.6.3
Parent bin: Cell division > mitochondrion/peroxisome binary fission

Genes assigned to this bin (3):
- LOC100814031 (peroxisomal and mitochondrial division factor 2)
- LOC102660752 (peroxisomal and mitochondrial division factor 1)
- LOC100781661 (peroxisomal and mitochondrial division factor 2)
